Organism: Cobetia crustatorum. Proteins placed by automatic annotation (unreviewed entries).

Sub-pathway: L-leucine from 3-methyl-2-oxobutanoate
Step 1 of 4: 2-isopropylmalate synthase (EC 2.3.3.13). Genes: leuA (FQP86_08310, A0A558HNE0)
  3-methyl-2-oxobutanoate + acetyl-CoA + H2O = (2S)-2-isopropylmalate + CoA + H(+) [RHEA:21524]
Step 2 of 4: 3-isopropylmalate dehydratase (EC 4.2.1.33). Genes: leuC (FQP86_00775, A0A558HX13), leuD (FQP86_00770, A0A558HX30)
  (2R,3S)-3-isopropylmalate = (2S)-2-isopropylmalate [RHEA:32287]
Step 3 of 4: 3-isopropylmalate dehydrogenase (EC 1.1.1.85). Genes: leuB (FQP86_00765, A0A558HX03)
  (2R,3S)-3-isopropylmalate + NAD(+) = 4-methyl-2-oxopentanoate + CO2 + NADH [RHEA:32271]
Step 4 of 4: branched-chain-amino-acid transaminase (EC 2.6.1.42). Genes: FQP86_04245 (A0A558HUR6)
  L-valine + 2-oxoglutarate = 3-methyl-2-oxobutanoate + L-glutamate [RHEA:24813]
  L-isoleucine + 2-oxoglutarate = (S)-3-methyl-2-oxopentanoate + L-glutamate [RHEA:24801]
  L-leucine + 2-oxoglutarate = 4-methyl-2-oxopentanoate + L-glutamate [RHEA:18321]

Pathway: L-leucine biosynthesis (amino-acid biosynthesis) in Cobetia crustatorum.
